L-tryptophan biosynthesis in Halolamina pelagica

Class: Amino-acid biosynthesis. Proteins placed by automatic annotation (unreviewed entries).

Sub-pathway: L-tryptophan from chorismate
Step 1 of 5: anthranilate synthase (EC 4.1.3.27). Genes: trpE_2 (SY89_01478, A0A0P7GPB8), trpE_1 (SY89_00909, A0A0P7HU74), trpE (SAMN05216277_103289, A0A1I5Q804), SAMN05216277_104213 (A0A1I5R2R1)
  chorismate + L-glutamine = anthranilate + pyruvate + L-glutamate + H(+) [RHEA:21732]
Step 2 of 5: anthranilate phosphoribosyltransferase (EC 2.4.2.18). Genes: trpD (SAMN05216277_103291, A0A1I5Q8M9)
  N-(5-phospho-beta-D-ribosyl)anthranilate + diphosphate = 5-phospho-alpha-D-ribose 1-diphosphate + anthranilate [RHEA:11768]
Step 3 of 5: phosphoribosylanthranilate isomerase (EC 5.3.1.24). Genes: trpF (SY89_00910, A0A0P7H9P8), trpF (SAMN05216277_103290, A0A1I5Q801)
  N-(5-phospho-beta-D-ribosyl)anthranilate = 1-(2-carboxyphenylamino)-1-deoxy-D-ribulose 5-phosphate [RHEA:21540]
Step 4 of 5: indole-3-glycerol-phosphate synthase (EC 4.1.1.48). Genes: trpC (SY89_00396, A0A0P7HSM9), trpC (SAMN05216277_10682, A0A1I5SEI4)
  1-(2-carboxyphenylamino)-1-deoxy-D-ribulose 5-phosphate + H(+) = (1S,2R)-1-C-(indol-3-yl)glycerol 3-phosphate + CO2 + H2O [RHEA:23476]
Step 5 of 5: tryptophan synthase (EC 4.2.1.20). Genes: trpB1 (SY89_00397, A0A0P7H865), trpB (SAMN05216277_10683, A0A1I5SEN6), trpA (SAMN05216277_10684, A0A1I5SEU1)
  (1S,2R)-1-C-(indol-3-yl)glycerol 3-phosphate + L-serine = D-glyceraldehyde 3-phosphate + L-tryptophan + H2O [RHEA:10532]

Not placed at a step:
Member: isochorismate synthase (EC 5.4.4.2). Genes: trpE_3 (SY89_01737, A0A0N8I009), SAMN05216277_102129 (A0A1I5NP64)
  chorismate = isochorismate [RHEA:18985]
